L-methionine biosynthesis via de novo pathway in Candidatus Aquarickettsia rohweri

Class: Amino-acid biosynthesis. Proteins placed by automatic annotation (unreviewed entries).

Sub-pathway: L-homoserine from L-aspartate
Step 1 of 3: aspartate kinase (EC 2.7.2.4). Genes: EIC27_00605 (A0A429XUQ3)
  L-aspartate + ATP = 4-phospho-L-aspartate + ADP [RHEA:23776]
